MapMan bin: Nutrient uptake > nitrogen assimilation > nitrate uptake system > nitrate transporter (NRT2)
Species: Calamus simplicifolius
Database: MapMan bin assignment (PLAZA 5.0)
Identifier: 25.1.2.5
Parent bin: Nutrient uptake > nitrogen assimilation > nitrate uptake system

Genes assigned to this bin (5):
CALSI_Maker00007201, CALSI_Maker00010333, CALSI_Maker00027946, CALSI_Maker00048019, CALSI_Maker00051196
